One subsystem of EMBL GEMs Pararhizobium polonicum F5 1, a genome-scale metabolic model of Pararhizobium polonicum F5 1: 5 reactions and 5 genes.
The model file names no subsystems; reactions are grouped by the subsystem or pathway that their identifiers have in BiGG, VMH, KEGG or MetaCyc, so a group may be only a fragment of its pathway.

reaction | equation | compartment | EC | gene rule | PMID
Adenosine 5'-phosphosulfate reductase; | Adenosine 5'-phosphosulfate + Reduced thioredoxin → AMP + 2 H+ + Sulfite + Oxidized thioredoxin | cytosol | 1.8.4.10 | WP_068952668.1 | -
Sulfite reductase (NADPH2) | 5 H+ + 3 NADPH + Sulfite → 3 H2O + Hydrogen sulfide + 3 NADP+ | cytosol | 1.8.1.2 | WP_068951708.1 and WP_068955472.1 | -
Thiosulfate Reductase | 2 Reduced glutathione + Thiosulfate ⇌ Oxidized glutathione + Hydrogen sulfide + Sulfite | cytosol | 2.8.1.3 | - | -
FMNH2 dependent monooxygenase | Reduced FMN + O2 + Taurine → Aminoacetaldehyde + FMN + H+ + H2O + Sulfite | cytosol | - | WP_068954754.1 | -
Aminoacetaldehyde oxidation | Aminoacetaldehyde + H2O + NAD+ → Glycine + 2 H+ + NADH | cytosol | - | WP_068956803.1 | -

Genes: WP_068956803.1, WP_068952668.1, WP_068954754.1, WP_068951708.1, WP_068955472.1

Subsystem: Sulfur metabolism